Organism: Botrytis elliptica. Proteins placed by automatic annotation (unreviewed entries).

Sub-pathway: 2-dehydro-3-deoxy-D-gluconate from pectin
Step 1 of 5: pectinesterase (EC 3.1.1.11). Genes: BELL_0115g00060 (A0A4Z1JTW3), BELL_0363g00110 (A0A4Z1JWW6), BELL_0198g00120 (A0A4Z1K2T2), BELL_0118g00060 (A0A4Z1K7E1)
  [(1->4)-alpha-D-galacturonosyl methyl ester](n) + n H2O = [(1->4)-alpha-D-galacturonosyl](n) + n methanol + n H(+) [RHEA:22380]

Not placed at a step:
Other members. Genes: BELL_0001g00090 (A0A4Z1K515)

Pathway: pectin degradation (glycan metabolism) in Botrytis elliptica.
